N-acetylmuramate degradation in Edwardsiella tarda FL6-60

Class: Amino-sugar metabolism. Proteins placed by automatic annotation (unreviewed entries).

Member: N-acetylmuramic acid 6-phosphate etherase (EC 4.2.1.126). Genes: murQ (ETAF_0855, A0A0H3DNX7)
  N-acetyl-D-muramate 6-phosphate + H2O = N-acetyl-D-glucosamine 6-phosphate + (R)-lactate [RHEA:26410]
